1,2-propanediol degradation in Sporobacter termitidis DSM 10068

Class: Polyol metabolism. Proteins placed by automatic annotation (unreviewed entries).

Member: phosphate propanoyltransferase (EC 2.3.1.222). Genes: SAMN02745823_00943 (A0A1M5VPA6)
  propanoyl-CoA + phosphate = propanoyl phosphate + CoA [RHEA:28046]
